Pentose and glucuronate interconversion in Paenibacillus whitsoniae

Class: Carbohydrate metabolism. Proteins placed by automatic annotation (unreviewed entries).

Member: mannonate dehydratase (EC 4.2.1.8). Genes: uxuA (EJQ19_11605, A0A3S0AC60), EJQ19_27080 (A0A430J687)
  D-mannonate = 2-dehydro-3-deoxy-D-gluconate + H2O [RHEA:20097]
Member: glucuronate isomerase (EC 5.3.1.12). Genes: uxaC (EJQ19_01670, A0A3S0CDM6)
  aldehydo-D-galacturonate = keto-D-tagaturonate [RHEA:27702]
  D-glucuronate = D-fructuronate [RHEA:13049]
